# Cytoskeleton organisation > microtubular network > Kinesin microtubule-based motor protein activities > motor protein (Kinesin-10)

Organism: Digitaria exilis
Source: MapMan bin assignment (PLAZA 5.0)

Genes assigned to this bin (6):
- Dexi1A01G0030940
- Dexi1B01G0029960
- Dexi3A01G0016780
- Dexi3A01G0021800
- Dexi3B01G0017240
- Dexi3B01G0022400

Identifier: 20.1.3.9
Parent bin: Cytoskeleton organisation > microtubular network > Kinesin microtubule-based motor protein activities
